# Amino acid metabolism > biosynthesis > glutamate family > glutamate-derived amino acids > ornithine > N-acetylglutamate kinase

Organism: Eucalyptus grandis
Source: MapMan bin assignment (PLAZA 5.0)

Genes assigned to this bin (1):
- LOC104437278 (acetylglutamate kinase, chloroplastic)

Identifier: 4.1.1.1.1.2
Parent bin: Amino acid metabolism > biosynthesis > glutamate family > glutamate-derived amino acids > ornithine
